2-deoxy-D-ribose 1-phosphate degradation in Kocuria palustris PEL

Class: Carbohydrate degradation. Proteins placed by automatic annotation (unreviewed entries).

Sub-pathway: D-glyceraldehyde 3-phosphate and acetaldehyde from 2-deoxy-alpha-D-ribose 1-phosphate
Step 2 of 2: deoxyribose-phosphate aldolase (EC 4.1.2.4). Genes: deoC (C884_02210, M2YEN6)
  2-deoxy-D-ribose 5-phosphate = D-glyceraldehyde 3-phosphate + acetaldehyde [RHEA:12821]
